A KEGG organism pathway
Organism: Acetobacter senegalensis (Prokaryotes > Bacteria > Alphaproteobacteria > Acetobacter)
Derived from the reference map by orthology, which does not show that the pathway is active here.

[Interactions and regulation (reference wiring, genes placed by orthology)]
mexA/ragD binds acrB.
The complex of mexA/ragD + acrB binds tolC/ASN_1851 [tolC].
lpxA activates KDO2-lipid A.

[Genes]
amiA (ASN_758): N-acetylmuramoyl-L-alanine amidase [K01448; EC 3.5.1.28]
degP (ASN_1195): endopeptidase DegP [K04771; EC 3.4.21.107]
htrA (ASN_431): putative serine protease [K04771; EC 3.4.21.107]
htrA (ASN_1831): serine endoprotease [K04771; EC 3.4.21.107]
mexA (ASN_1536): membrane fusion protein [K03585]
ragD (ASN_3423): RND family efflux transporter MFP subunit [K03585]
acrB (ASN_1537): acriflavin resistance protein B [K18138]
tolC (ASN_3604): type I secretion outer membrane protein, TolC family [K12340]
tolC (ASN_3490): TolC family type I secretion outer membrane protein [K12340]
ASN_1851: outer membrane efflux protein [K12340]
lpxA (ASN_2865): UDP-N-acetylglucosamine acyltransferase [K00677; EC 2.3.1.129]

Name of this pathway: Cationic antimicrobial peptide (CAMP) resistance - Acetobacter senegalensis
KEGG pathway asz01503
Class: Human Diseases > Drug resistance: antimicrobial
